Biotin metabolism in Selenomonas flueggei ATCC 43531
Subsystem of AGORA2 Selenomonas flueggei ATCC 43531, a genome-scale metabolic model of Selenomonas flueggei ATCC 43531, version 2.01. It holds 4 reactions and 5 genes.

1. adenosylmethionine-8-amino-7-oxononanoate transaminase (AMAOTr), EC 2.6.1.62
   8-Amino-7-oxononanoate + S-Adenosyl-L-methionine <-> S-Adenosyl-4-methylthio-2-oxobutanoate + 7,8-Diaminononanoate  (cytosol)
   Genes: HMPREF0908_RS05725 or HMPREF0908_RS05720
   MetaNetX MNXR700

2. dethiobiotin synthase (DBTS), EC 6.3.3.3
   ATP + CO2 + 7,8-Diaminononanoate -> ADP + Dethiobiotin + 3 H+ + phosphate  (cytosol)
   Genes: HMPREF0908_RS05730
   MetaNetX MNXR1455

3. Biotin synthase (BTS4), EC 2.8.1.6
   S-Adenosyl-L-methionine + Dethiobiotin + Sulfur -> Biotin + 5-Deoxyadenosine + H+ + L-methionine  (cytosol)
   Genes: HMPREF0908_RS02790
   MetaNetX MNXR81823

4. biotin-carboxyl-carrier-protein:carbon-dioxide ligase (ADP-forming) (BTNCLi)
   Holocarboxylase (biotin covalent bound to Lys residue of apoC) + ATP + Bicarbonate -> ADP + Carboxybiotin-carboxyl-carrier protein + H+ + phosphate  (cytosol)
   Genes: HMPREF0908_RS02095 and unknown genes

Genes: HMPREF0908_RS05725, HMPREF0908_RS05720, HMPREF0908_RS02095, HMPREF0908_RS02790, HMPREF0908_RS05730